# Protein biosynthesis > ribosome biogenesis > small ribosomal subunit (SSU) > SSU proteome > component RPS18

Organism: Trifolium pratense
Source: MapMan bin assignment (PLAZA 5.0)

Genes assigned to this bin (4):
- TPR.G17051
- TPR.G15342
- TPR.G20767
- TPR.G14005

Identifier: 17.1.3.1.20
Parent bin: Protein biosynthesis > ribosome biogenesis > small ribosomal subunit (SSU) > SSU proteome
